A KEGG organism pathway
Organism: Paramuribaculum intestinale (Prokaryotes > Bacteria > Bacteroidota > Paramuribaculum)
Genes are placed on KEGG's reference pathway by orthology. The organism may not use every step.
Only part of this genome's gene assignments is listed here.

[Reaction sequence 1]
1. Acetyl-CoA <=> Acetyl phosphate. Acetyl-CoA + Orthophosphate <=> CoA + Acetyl phosphate (R00230, EC 2.3.1.8). Catalysed by phosphate acetyltransferase: pta (NF347_07255).
2. Acetyl phosphate <=> Acetate. ATP + Acetate <=> ADP + Acetyl phosphate (R00315, EC 2.7.2.1). Catalysed by acetate kinase: NF347_07260.

[Reaction sequence 2 (genes listed for only part of it)]
1. Acetyl-CoA => Pyruvate. 2 Reduced ferredoxin + Acetyl-CoA + CO2 + 2 H+ <=> 2 Oxidized ferredoxin + Pyruvate + CoA (R01196, EC 1.2.7.1, 1.2.7.11). Catalysed by 2-oxoglutarate/2-oxoacid ferredoxin oxidoreductase subunit alpha: NF347_10285, NF347_11410; 2-oxoglutarate/2-oxoacid ferredoxin oxidoreductase subunit beta: NF347_10290, NF347_11415; pyruvate-ferredoxin/flavodoxin oxidoreductase: nifJ (NF347_06950), nifJ (NF347_12935). Alternatively: Pyruvate + CoA + Oxidized flavodoxin <=> Acetyl-CoA + CO2 + Reduced flavodoxin (R10866, EC 1.2.8.1). Catalysed by pyruvate-ferredoxin/flavodoxin oxidoreductase: nifJ.
2. Pyruvate => Phosphoenolpyruvate. ATP + Pyruvate + Orthophosphate <=> AMP + Phosphoenolpyruvate + Diphosphate (R00206, EC 2.7.9.1). Catalysed by pyruvate, orthophosphate dikinase: ppdK (NF347_02005).
3. Phosphoenolpyruvate => Oxaloacetate. Reaction R00345.
  Alternative to steps 2-3: Pyruvate => Oxaloacetate. ATP + Pyruvate + HCO3- <=> ADP + Orthophosphate + Oxaloacetate (R00344, EC 6.4.1.1). Catalysed by pyruvate carboxylase subunit B: NF347_07880.
4. Oxaloacetate => (S)-Malate. (S)-Malate + NAD+ <=> Oxaloacetate + NADH + H+ (R00342, EC 1.1.1.37). Catalysed by malate dehydrogenase: NF347_10705.
5. (S)-Malate <=> Fumarate. (S)-Malate <=> Fumarate + H2O (R01082, EC 4.2.1.2). Catalysed by fumarate hydratase, class I: NF347_03585.
6. Fumarate <=> Succinate. Quinone + Succinate <=> Hydroquinone + Fumarate (R02164, EC 1.3.5.1). Catalysed by succinate dehydrogenase flavoprotein subunit: NF347_11270; succinate dehydrogenase iron-sulfur subunit: NF347_11275.
7. Succinate => Succinyl-CoA. Reaction R00405.
8. Succinyl-CoA => 2-Oxoglutarate. 2 Reduced ferredoxin + Succinyl-CoA + CO2 + 2 H+ <=> 2 Oxidized ferredoxin + 2-Oxoglutarate + CoA (R01197, EC 1.2.7.11, 1.2.7.3). Catalysed by 2-oxoglutarate/2-oxoacid ferredoxin oxidoreductase subunit alpha: NF347_10285, NF347_11410; 2-oxoglutarate/2-oxoacid ferredoxin oxidoreductase subunit beta: NF347_10290, NF347_11415; 2-oxoglutarate ferredoxin oxidoreductase subunit delta: NF347_10280; 2-oxoglutarate ferredoxin oxidoreductase subunit gamma: NF347_10295.
9. 2-Oxoglutarate => Isocitrate. Reaction R00267.
10. Isocitrate => cis-Aconitate. Reaction R01900.
11. cis-Aconitate => Citrate. Reaction R01325.
12. Citrate => (3S)-Citryl-CoA. Reaction R01322.
13. (3S)-Citryl-CoA => Oxaloacetate + Acetyl-CoA. Reaction R00354.

[Further reactions]
  (S)-Methylmalonyl-CoA => (R)-Methylmalonyl-CoA. (R)-Methylmalonyl-CoA <=> (S)-Methylmalonyl-CoA (R02765, EC 5.1.99.1). Catalysed by methylmalonyl-CoA/ethylmalonyl-CoA epimerase: mce (NF347_10070).
  (R)-Methylmalonyl-CoA <=> Succinyl-CoA (R00833, EC 5.4.99.2). Catalysed by methylmalonyl-CoA mutase: mutA (NF347_03590), scpA (NF347_03595).
  10-Formyltetrahydrofolate => 5,10-Methenyltetrahydrofolate. 5,10-Methenyltetrahydrofolate + H2O <=> 10-Formyltetrahydrofolate + H+ (R01655, EC 3.5.4.9). Catalysed by methylenetetrahydrofolate dehydrogenase (NADP+) / methenyltetrahydrofolate cyclohydrolase: folD (NF347_09400).
  5,10-Methenyltetrahydrofolate => 5,10-Methylenetetrahydrofolate. 5,10-Methylenetetrahydrofolate + NADP+ <=> 5,10-Methenyltetrahydrofolate + NADPH (R01220, EC 1.5.1.5). Catalysed by methylenetetrahydrofolate dehydrogenase (NADP+) / methenyltetrahydrofolate cyclohydrolase: folD.
  5,10-Methylenetetrahydrofolate => 5-Methyltetrahydrofolate. 5-Methyltetrahydrofolate + NAD+ <=> 5,10-Methylenetetrahydrofolate + NADH + H+ (R07168, EC 1.5.1.54). Catalysed by methylenetetrahydrofolate reductase (NADH): NF347_03725.
  Acetate => Acetyl-CoA. ATP + Acetate + CoA <=> AMP + Diphosphate + Acetyl-CoA (R00235, EC 6.2.1.1). Catalysed by acetyl-CoA synthetase: NF347_13535.

This pathway is Carbon fixation pathways in prokaryotes - Paramuribaculum intestinale.
KEGG pathway pii00720
Class: Metabolism > Energy metabolism

[Modules complete in this genome]
  Phosphate acetyltransferase-acetate kinase pathway, acetyl-CoA => acetate (M00579)
